Organism: Solanum lycopersicum
Source: MapMan bin assignment (PLAZA 5.0)

Genes assigned to this bin (1):
- LOC543864 (peroxisomal targeting signal type 2 receptor)

MapMan bin: Protein translocation > peroxisome > importomer translocation system > cargo-receptor system > component Pex7
Identifier: 23.4.1.1.2
Parent bin: Protein translocation > peroxisome > importomer translocation system > cargo-receptor system
